Protein lipoylation via endogenous pathway in Lysobacter arseniciresistens ZS79

Class: Protein modification. Proteins placed by automatic annotation (unreviewed entries).

Sub-pathway: protein N(6)-(lipoyl)lysine from octanoyl-[acyl-carrier-protein]
Step 1 of 2: lipoyl(octanoyl) transferase (EC 2.3.1.181). Genes: lipB (N799_04730, A0A0A0EZS3)
  octanoyl-[ACP] + L-lysyl-[protein] = N(6)-octanoyl-L-lysyl-[protein] + holo-[ACP] + H(+) [RHEA:17665]
Step 2 of 2: lipoyl synthase (EC 2.8.1.8). Genes: lipA (N799_04725, A0A0A0F1J5), lipA (N799_00820, A0A0A0F3P8)
  [[Fe-S] cluster scaffold protein carrying a second [4Fe-4S](2+) cluster] + N(6)-octanoyl-L-lysyl-[protein] + 2 oxidized [2Fe-2S]-[ferredoxin] + 2 S-adenosyl-L-methionine + 4 H(+) = [[Fe-S] cluster scaffold protein] + N(6)-[(R)-dihydrolipoyl]-L-lysyl-[protein] + 4 Fe(3+) + 2 hydrogen sulfide + 2 5'-deoxyadenosine + 2 L-methionine + 2 reduced [2Fe-2S]-[ferredoxin] [RHEA:16585]
